Organism: Microbacterium caowuchunii. Proteins placed by automatic annotation (unreviewed entries).

Sub-pathway: N(2)-acetyl-L-ornithine from L-glutamate
Step 1 of 4: amino-acid N-acetyltransferase (EC 2.3.1.1); glutamate N-acetyltransferase (EC 2.3.1.35). Genes: argJ (F6B40_14515, A0A5N0T6Z8)
  L-glutamate + acetyl-CoA = N-acetyl-L-glutamate + CoA + H(+) [RHEA:24292]
  N(2)-acetyl-L-ornithine + L-glutamate = N-acetyl-L-glutamate + L-ornithine [RHEA:15349]
Step 2 of 4: acetylglutamate kinase (EC 2.7.2.8). Genes: argB (F6B40_14510, A0A5J6KVT2)
  N-acetyl-L-glutamate + ATP = N-acetyl-L-glutamyl 5-phosphate + ADP [RHEA:14629]
Step 3 of 4: N-acetyl-gamma-glutamyl-phosphate reductase (EC 1.2.1.38). Genes: argC (F6B40_14520, A0A5N0T555)
  N-acetyl-L-glutamate 5-semialdehyde + phosphate + NADP(+) = N-acetyl-L-glutamyl 5-phosphate + NADPH + H(+) [RHEA:21588]
Step 4 of 4: acetylornithine transaminase (EC 2.6.1.11). Genes: argD (F6B40_14505, A0A5N0T4B7)
  N(2)-acetyl-L-ornithine + 2-oxoglutarate = N-acetyl-L-glutamate 5-semialdehyde + L-glutamate [RHEA:18049]

Sub-pathway: carbamoyl phosphate from bicarbonate
Step 1 of 1: carbamoyl-phosphate synthase (glutamine-hydrolyzing) (EC 6.3.5.5). Genes: carA (F6B40_05770, A0A5N0TLY6)
  hydrogencarbonate + L-glutamine + 2 ATP + H2O = carbamoyl phosphate + L-glutamate + 2 ADP + phosphate + 2 H(+) [RHEA:18633]
  L-glutamine + H2O = L-glutamate + NH4(+) [RHEA:15889]
Step 1 of 1: carbamoyl-phosphate synthase (glutamine-hydrolyzing) (EC 6.3.5.5); carbamoyl-phosphate synthase (ammonia) (EC 6.3.4.16). Genes: carB (F6B40_05765, A0A5N0TMT6)
  hydrogencarbonate + L-glutamine + 2 ATP + H2O = carbamoyl phosphate + L-glutamate + 2 ADP + phosphate + 2 H(+) [RHEA:18633]
  hydrogencarbonate + NH4(+) + 2 ATP = carbamoyl phosphate + 2 ADP + phosphate + 2 H(+) [RHEA:18029]

Sub-pathway: L-arginine from L-ornithine and carbamoyl phosphate
Step 2 of 3: argininosuccinate synthase (EC 6.3.4.5). Genes: argG (F6B40_07155, A0A5N0TMB9)
  L-citrulline + L-aspartate + ATP = 2-(N(omega)-L-arginino)succinate + AMP + diphosphate + H(+) [RHEA:10932]
Step 3 of 3: argininosuccinate lyase (EC 4.3.2.1). Genes: argH (F6B40_14490, A0A5J6KRZ3)
  2-(N(omega)-L-arginino)succinate = fumarate + L-arginine [RHEA:24020]

Pathway: L-arginine biosynthesis (amino-acid biosynthesis) in Microbacterium caowuchunii.
